Glycerol fermentation in Serpula lacrymans var. lacrymans S7.3

Class: Polyol metabolism. Proteins placed by automatic annotation (unreviewed entries).

Sub-pathway: glycerone phosphate from glycerol (oxidative route)
Step 2 of 2: glycerone kinase (EC 2.7.1.29); triokinase (EC 2.7.1.28). Genes: SERLA73DRAFT_169673 (F8Q279), SERLA73DRAFT_111299 (F8Q526)
  dihydroxyacetone + ATP = dihydroxyacetone phosphate + ADP + H(+) [RHEA:15773]
  D-glyceraldehyde + ATP = D-glyceraldehyde 3-phosphate + ADP + H(+) [RHEA:13941]
